Organism: Amycolatopsis saalfeldensis. Proteins placed by automatic annotation (unreviewed entries).

Sub-pathway: L-serine from 3-phospho-D-glycerate
Step 1 of 3: phosphoglycerate dehydrogenase (EC 1.1.1.95); 2-oxoglutarate reductase (EC 1.1.1.399). Genes: SAMN04489732_13535 (A0A1H8YPL7)
  (2R)-3-phosphoglycerate + NAD(+) = 3-phosphooxypyruvate + NADH + H(+) [RHEA:12641]
  (R)-2-hydroxyglutarate + NAD(+) = 2-oxoglutarate + NADH + H(+) [RHEA:49612]
Step 2 of 3: phosphoserine transaminase (EC 2.6.1.52). Genes: serC (SAMN04489732_105280, A0A1H8WKG3)
  O-phospho-L-serine + 2-oxoglutarate = 3-phosphooxypyruvate + L-glutamate [RHEA:14329]
  4-(phosphooxy)-L-threonine + 2-oxoglutarate = (R)-3-hydroxy-2-oxo-4-phosphooxybutanoate + L-glutamate [RHEA:16573]
Step 3 of 3: phosphoserine phosphatase (EC 3.1.3.3). Genes: SAMN04489732_101340 (A0A1H8QGL6)
  O-phospho-D-serine + H2O = D-serine + phosphate [RHEA:24873]
  O-phospho-L-serine + H2O = L-serine + phosphate [RHEA:21208]

Pathway: L-serine biosynthesis (amino-acid biosynthesis) in Amycolatopsis saalfeldensis.
